Disease: Uridine-Cytidineuria
Species: Mus musculus
Database: Rat Genome Database disease ontology annotations
Identifier: DOID:9002276
Synonyms: SLC28A1-RELATED CONDITION; URCTU
Parent terms: is a inherited metabolic disorder
Evidence codes: ISO sequence orthology

Genes annotated directly (1):
- Slc28a1 (solute carrier family 28 (sodium-coupled nucleoside transporter), member 1): ISO from OMIM; ISO from ClinVar PMID:25741868
